One subsystem of KBase model GCF_000219045.1, a genome-scale metabolic model of Francisella salina: 5 reactions and 9 genes.
The model file names no subsystems; reactions are grouped by the subsystem or pathway that their identifiers have in BiGG, VMH, KEGG or MetaCyc, so a group may be only a fragment of its pathway.

1. gamma-L-Glutamyl-L-cysteine:glycine ligase (ADP-forming), EC 6.3.2.3
   ATP + Glycine + gamma-Glutamylcysteine -> ADP + Phosphate + GSH + H+  (cytosol)
   Genes: F7308_RS06520

2. glutathione gamma-glutamylaminopeptidase, EC 2.3.2.2, 3.4.19.13
   H2O + GSH <-> L-Glutamate + Cys-Gly  (cytosol)
   Genes: F7308_RS05965

3. L-Glutamate:L-cysteine gamma-ligase (ADP-forming), EC 6.3.2.2
   ATP + L-Glutamate + L-Cysteine -> ADP + Phosphate + H+ + gamma-Glutamylcysteine  (cytosol)
   Genes: F7308_RS01380

4. L-cysteinylglycine dipeptidase, EC 3.4.11.1, 3.4.11.2, 3.4.11.23
   H2O + Cys-Gly <-> Glycine + L-Cysteine  (cytosol)
   Genes: F7308_RS09230 or F7308_RS08275 or F7308_RS09800 or F7308_RS05600 or F7308_RS07235 or F7308_RS05600

5. glutathione:NADP+ oxidoreductase, EC 1.6.4.2, 1.8.1.7
   NADP + 2 GSH <-> NADPH + H+ + Oxidized glutathione  (cytosol)
   Genes: F7308_RS06690

Genes: F7308_RS06520, F7308_RS01380, F7308_RS09230, F7308_RS08275, F7308_RS09800, F7308_RS05600, F7308_RS07235, F7308_RS05965, F7308_RS06690

Subsystem: Glutathione metabolism